Organism: Lactuca sativa
Source: MapMan bin assignment (PLAZA 5.0)

Genes assigned to this bin (2):
- Lsat_1_v5_gn_5_165461
- Lsat_1_v5_gn_8_75160

MapMan bin: RNA processing > RNA surveillance > mRNA deadenylation-dependent decay > mRNA deadenylation > CCR4-NOT complex > deadenylase component CCR4
Identifier: 16.4.2.1.2.1
Parent bin: RNA processing > RNA surveillance > mRNA deadenylation-dependent decay > mRNA deadenylation > CCR4-NOT complex
